Phytic acid biosynthesis

Organism: Solanum tuberosum
Source: Plant Reactome R-STU-9640027; GO: myo-inositol hexakisphosphate biosynthetic process (GO:0010264)

Inferred computationally, by protein orthology, from the curated rice pathway; names of forms and residue numbers follow that pathway's proteins.

Parent pathway: Secondary metabolism
Child pathways:
- Phytic acid biosynthesis (lipid-independent)

Participating genes (sub-pathways included) (11): IPKA, LOC102577590, LOC102584612, LOC102585707, LOC102587174, LOC102593136, LOC102594242, LOC102598817, LOC102601018, LOC102601710, LOC107060680